Organism: Peptacetobacter hiranonis DSM 13275, genome GCF_008151785.1 (Clostridia); 1 of 12 orthologous groups of one pathway present.

- MoaA, GTP 3',8-cyclase MoaA (COG2896; EC 4.1.99.22): KGNDJEFE_RS06925 (WP_006440221.1, 318 aa)
Not found in this genome: ModA (COG0725), ModB (COG4149), ModC (COG4148), MoaC (COG0315), MoaE (COG0314), MoaD (COG1977), MobA (COG0746), MobB (COG1763), ThiF (COG0476), MoeA (COG0303), MoaB (COG0521)

Pathway or system: Molybdopterin biosynthesis.
